Lipoprotein biosynthesis (diacylglyceryl transfer) in Bartonella bovis 91-4

Class: Protein modification. Proteins placed by automatic annotation (unreviewed entries).

Member: phosphatidylglycerol--prolipoprotein diacylglyceryl transferase (EC 2.5.1.145). Genes: lgt (BBbe_09290, N6UFD2)
  L-cysteinyl-[prolipoprotein] + a 1,2-diacyl-sn-glycero-3-phospho-(1'-sn-glycerol) = an S-1,2-diacyl-sn-glyceryl-L-cysteinyl-[prolipoprotein] + sn-glycerol 1-phosphate + H(+) [RHEA:56712]
